Isopentenyl diphosphate biosynthesis via DXP pathway in Glaciimonas soli

Class: Isoprenoid biosynthesis. Proteins placed by automatic annotation (unreviewed entries).

Sub-pathway: isopentenyl diphosphate from 1-deoxy-D-xylulose 5-phosphate
Step 1 of 6: 1-deoxy-D-xylulose-5-phosphate reductoisomerase (EC 1.1.1.267). Genes: dxr (GEV47_04880, A0A843YJR4)
  2-C-methyl-D-erythritol 4-phosphate + NADP(+) = 1-deoxy-D-xylulose 5-phosphate + NADPH + H(+) [RHEA:13717]
Step 2 of 6: 2-C-methyl-D-erythritol 4-phosphate cytidylyltransferase (EC 2.7.7.60). Genes: ispD (GEV47_04170, A0A843YLT9)
  2-C-methyl-D-erythritol 4-phosphate + CTP + H(+) = 4-CDP-2-C-methyl-D-erythritol + diphosphate [RHEA:13429]
Step 3 of 6: 4-(cytidine 5'-diphospho)-2-C-methyl-D-erythritol kinase (EC 2.7.1.148). Genes: ispE (GEV47_06715, A0A843YN44)
  4-CDP-2-C-methyl-D-erythritol + ATP = 4-CDP-2-C-methyl-D-erythritol 2-phosphate + ADP + H(+) [RHEA:18437]
Step 4 of 6: 2-C-methyl-D-erythritol 2,4-cyclodiphosphate synthase (EC 4.6.1.12). Genes: ispF (GEV47_04165, A0A843YJC7)
  4-CDP-2-C-methyl-D-erythritol 2-phosphate = 2-C-methyl-D-erythritol 2,4-cyclic diphosphate + CMP [RHEA:23864]
Step 5 of 6: (E)-4-hydroxy-3-methylbut-2-enyl-diphosphate synthase (flavodoxin) (EC 1.17.7.3). Genes: ispG (GEV47_01320, A0A843YRH7)
  (2E)-4-hydroxy-3-methylbut-2-enyl diphosphate + oxidized [flavodoxin] + H2O + 2 H(+) = 2-C-methyl-D-erythritol 2,4-cyclic diphosphate + reduced [flavodoxin] [RHEA:43604]
Step 6 of 6: 4-hydroxy-3-methylbut-2-enyl diphosphate reductase (EC 1.17.7.4). Genes: ispH (GEV47_15195, A0A843YXV9)
  dimethylallyl diphosphate + 2 oxidized [2Fe-2S]-[ferredoxin] + H2O = (2E)-4-hydroxy-3-methylbut-2-enyl diphosphate + 2 reduced [2Fe-2S]-[ferredoxin] + 2 H(+) [RHEA:24825]
  isopentenyl diphosphate + 2 oxidized [2Fe-2S]-[ferredoxin] + H2O = (2E)-4-hydroxy-3-methylbut-2-enyl diphosphate + 2 reduced [2Fe-2S]-[ferredoxin] + 2 H(+) [RHEA:24488]
